Coenzyme metabolism > iron-sulfur cluster assembly machinery > mitochondrial ISC system > export machinery > transport protein (ATM)
Elaeis guineensis, MapMan bin assignment (PLAZA 5.0)

Identifier: 7.11.2.3.1
Parent bin: Coenzyme metabolism > iron-sulfur cluster assembly machinery > mitochondrial ISC system > export machinery

Genes assigned to this bin (2):
- p5.00_sc00007_p0131
- p5.00_sc00033_p0142
